A KEGG organism pathway
Organism: Aerophototrophica crusticola (Prokaryotes > Bacteria > Alphaproteobacteria > Aerophototrophica)
Derived from the reference map by orthology, which does not show that the pathway is active here.
Only part of this genome's gene assignments is listed here.

[Reaction sequence 1 (genes listed for only part of it)]
(1) D-Fructose 6-phosphate + D-Glyceraldehyde 3-phosphate <=> D-Erythrose 4-phosphate + D-Xylulose 5-phosphate (R01067, EC 2.2.1.1). Catalysed by transketolase: tkt (HHL28_01545), tkt (HHL28_09800).
(2) D-Erythrose 4-phosphate + D-Fructose 6-phosphate <=> Sedoheptulose 7-phosphate + D-Glyceraldehyde 3-phosphate. Sedoheptulose 7-phosphate + D-Glyceraldehyde 3-phosphate <=> D-Erythrose 4-phosphate + D-Fructose 6-phosphate (R08575, EC 2.2.1.2). Catalysed by transaldolase: fsa (HHL28_13420).
(3) Sedoheptulose 7-phosphate + D-Glyceraldehyde 3-phosphate <=> D-Ribose 5-phosphate + D-Xylulose 5-phosphate (R01641, EC 2.2.1.1). Catalysed by transketolase: tkt.
(4) D-Xylulose 5-phosphate <=> D-Ribulose 5-phosphate. Reaction R01529.
(5) D-Ribulose 5-phosphate <=> D-Ribose 5-phosphate. D-Ribose 5-phosphate <=> D-Ribulose 5-phosphate (R01056, EC 5.3.1.6). Catalysed by ribose 5-phosphate isomerase B: rpiB (HHL28_05745).

[Reaction sequence 2 (genes listed for only part of it)]
(1) beta-D-Glucose 6-phosphate => D-Glucono-1,5-lactone 6-phosphate. beta-D-Glucose 6-phosphate + NADP+ <=> D-Glucono-1,5-lactone 6-phosphate + NADPH + H+ (R02736, EC 1.1.1.363, 1.1.1.49). Catalysed by glucose-6-phosphate 1-dehydrogenase: zwf (HHL28_01885). Alternatively: beta-D-Glucose 6-phosphate + NAD+ <=> D-Glucono-1,5-lactone 6-phosphate + NADH + H+ (R10907, EC 1.1.1.363). Catalysed by glucose-6-phosphate 1-dehydrogenase: zwf.
(2) D-Glucono-1,5-lactone 6-phosphate => 6-Phospho-D-gluconate. Reaction R02035.
(3) 6-Phospho-D-gluconate => D-Ribulose 5-phosphate. Reaction R01528 or R10221.
(4) D-Ribulose 5-phosphate <=> D-Xylulose 5-phosphate. Reaction R01529.
(5) From the product of step 3: D-Ribulose 5-phosphate <=> D-Ribose 5-phosphate. Reaction R01056 (rpiB), as in step 5 of reaction sequence 1.
(6) D-Ribose 5-phosphate + D-Xylulose 5-phosphate <=> Sedoheptulose 7-phosphate + D-Glyceraldehyde 3-phosphate. Reaction R01641 (tkt), as in step 3 of reaction sequence 1.
(7) Sedoheptulose 7-phosphate + D-Glyceraldehyde 3-phosphate <=> D-Erythrose 4-phosphate + D-Fructose 6-phosphate. Reaction R08575 (fsa), as in step 2 of reaction sequence 1.
(8) D-Erythrose 4-phosphate + D-Xylulose 5-phosphate <=> D-Fructose 6-phosphate + D-Glyceraldehyde 3-phosphate. Reaction R01067 (tkt), as in step 1 of reaction sequence 1.
(9) D-Fructose 6-phosphate <=> alpha-D-Glucose 6-phosphate. alpha-D-Glucose 6-phosphate <=> D-Fructose 6-phosphate (R13199, EC 5.3.1.9). Catalysed by glucose-6-phosphate isomerase: pgi (HHL28_13050).
(10) alpha-D-Glucose 6-phosphate <=> beta-D-Glucose 6-phosphate (R02739, EC 5.3.1.9). Catalysed by glucose-6-phosphate isomerase: pgi.

[Further reactions]
  D-Fructose 1,6-bisphosphate <=> D-Glyceraldehyde 3-phosphate. D-Fructose 1,6-bisphosphate <=> Glycerone phosphate + D-Glyceraldehyde 3-phosphate (R01068, EC 4.1.2.13). Catalysed by fructose-bisphosphate aldolase, class I: HHL28_09840.
  2-Dehydro-3-deoxy-6-phospho-D-gluconate <=> D-Glyceraldehyde 3-phosphate + Pyruvate (R05605, EC 4.1.2.14). Catalysed by 2-dehydro-3-deoxyphosphogluconate aldolase / (4S)-4-hydroxy-2-oxoglutarate aldolase: eda (HHL28_01900).
  D-Fructose 1,6-bisphosphate => D-Fructose 6-phosphate. D-Fructose 1,6-bisphosphate + H2O <=> D-Fructose 6-phosphate + Orthophosphate (R00762, EC 3.1.3.11). Catalysed by fructose-1,6-bisphosphatase II / sedoheptulose-1,7-bisphosphatase: glpX (HHL28_05970).
  alpha-D-Glucose 6-phosphate <=> beta-D-Fructose 6-phosphate (R02740, EC 5.3.1.9). Catalysed by glucose-6-phosphate isomerase: pgi.
  2-Deoxy-D-ribose 5-phosphate <=> D-Glyceraldehyde 3-phosphate. 2-Deoxy-D-ribose 5-phosphate <=> D-Glyceraldehyde 3-phosphate + Acetaldehyde (R01066, EC 4.1.2.4). Catalysed by deoxyribose-phosphate aldolase: deoC (HHL28_12880).

The pathway described above: Pentose phosphate pathway - Aerophototrophica crusticola
KEGG pathway acru00030
Class: Metabolism > Carbohydrate metabolism

[Modules complete in this genome]
  Pentose phosphate pathway, non-oxidative phase, fructose-6P => ribose-5P (M00007)
